D-glycero-D-manno-heptose 7-phosphate biosynthesis in Rhodoferax saidenbachensis

Class: Carbohydrate biosynthesis. Proteins placed by automatic annotation (unreviewed entries).

Sub-pathway: D-glycero-alpha-D-manno-heptose 7-phosphate and D-glycero-beta-D-manno-heptose 7-phosphate from sedoheptulose 7-phosphate
Step 1 of 1: D-sedoheptulose-7-phosphate isomerase (EC 5.3.1.28). Genes: gmhA (RS694_01880, A0A1P8K600), gmhA (RS694_17765, A0A1P8KDU0)
  2 D-sedoheptulose 7-phosphate = D-glycero-alpha-D-manno-heptose 7-phosphate + D-glycero-beta-D-manno-heptose 7-phosphate [RHEA:27489]
